Pathway: Nicotinate and nicotinamide metabolism - Allochromatium vinosum
KEGG pathway alv00760
Organism: Allochromatium vinosum (Prokaryotes > Bacteria > other Gammaproteobacteria > Allochromatium)
Genes are placed on KEGG's reference pathway by orthology. The organism may not use every step.
Class: Metabolism > Metabolism of cofactors and vitamins

## Reactions
  L-Aspartate => Iminoaspartate. L-Aspartate + Oxygen <=> Iminoaspartate + Hydrogen peroxide (R00481, EC 1.4.3.16). Catalysed by L-aspartate oxidase: Alvin_1727.
  Quinolinate => Nicotinate D-ribonucleotide. Nicotinate D-ribonucleotide + Diphosphate + CO2 <=> Quinolinate + 5-Phospho-alpha-D-ribose 1-diphosphate (R03348, EC 2.4.2.19). Catalysed by nicotinate-nucleotide pyrophosphorylase (carboxylating): Alvin_0350.

## Other genes on the map
  Alvin_1096: quinolinate synthetase complex,
  Alvin_2303: 5 nucleotidase deoxy cytosolic type
